Glycolysis in Salimicrobium jeotgali

Class: Carbohydrate degradation. Proteins placed by automatic annotation (unreviewed entries).

Sub-pathway: D-glyceraldehyde 3-phosphate and glycerone phosphate from D-glucose
Step 2 of 4: glucose-6-phosphate isomerase (EC 5.3.1.9). Genes: pgi (MJ3_01245, K2GDM9)
  alpha-D-glucose 6-phosphate = beta-D-fructose 6-phosphate [RHEA:11816]
Step 3 of 4: 6-phosphofructokinase (EC 2.7.1.11). Genes: pfkA (MJ3_10850, K2G6X0)
  beta-D-fructose 6-phosphate + ATP = beta-D-fructose 1,6-bisphosphate + ADP + H(+) [RHEA:16109]

Sub-pathway: D-glyceraldehyde 3-phosphate from glycerone phosphate
Step 1 of 1: triose-phosphate isomerase (EC 5.3.1.1). Genes: tpiA (MJ3_00725, K2GRF2)
  D-glyceraldehyde 3-phosphate = dihydroxyacetone phosphate [RHEA:18585]

Sub-pathway: pyruvate from D-glyceraldehyde 3-phosphate
Step 2 of 5: phosphoglycerate kinase (EC 2.7.2.3). Genes: pgk (MJ3_00720, K2GD94)
  (2R)-3-phosphoglycerate + ATP = (2R)-3-phospho-glyceroyl phosphate + ADP [RHEA:14801]
Step 3 of 5: phosphoglycerate mutase (2,3-diphosphoglycerate-dependent) (EC 5.4.2.11); phosphoglycerate mutase (2,3-diphosphoglycerate-independent) (EC 5.4.2.12). Genes: gpmI (MJ3_00730, K2HBN4)
  (2R)-2-phosphoglycerate = (2R)-3-phosphoglycerate [RHEA:15901]
Step 4 of 5: phosphopyruvate hydratase (EC 4.2.1.11). Genes: eno (MJ3_00735, K2FQ84)
  (2R)-2-phosphoglycerate = phosphoenolpyruvate + H2O [RHEA:10164]
Step 5 of 5: pyruvate kinase (EC 2.7.1.40). Genes: MJ3_10845 (K2G962)
  pyruvate + ATP = phosphoenolpyruvate + ADP + H(+) [RHEA:18157]

Not placed at a step:
Other members. Genes: MJ3_12015 (K2FI19)
